Organism: Glycine soja
Source: PlantRegMap
Method: promoter motif matches that lie in conserved elements or pass the FunTFBS conservation filter

Targets with a functional binding site (FunTFBS) (22):
glysoja_033879, glysoja_009325, glysoja_017241, glysoja_021773, glysoja_045513, glysoja_020516, glysoja_040632, glysoja_001303, glysoja_044803, glysoja_022689, glysoja_031540, glysoja_010283, glysoja_003452, glysoja_031846, glysoja_020264, glysoja_018868, glysoja_025858, glysoja_000681, glysoja_010255, glysoja_014227, glysoja_007879, glysoja_034724

Targets with a motif in a conserved element (172):
glysoja_000017, glysoja_000140, glysoja_000245, glysoja_001017, glysoja_001284, glysoja_002143, glysoja_002174, glysoja_002204, glysoja_002228, glysoja_002588, glysoja_003152, glysoja_003375, glysoja_003390, glysoja_003417, glysoja_003564, glysoja_003667, glysoja_003853, glysoja_003918, glysoja_004124, glysoja_004430, glysoja_004439, glysoja_004501, glysoja_004631, glysoja_004934, glysoja_005355,
glysoja_005841, glysoja_005842, glysoja_006158, glysoja_006648, glysoja_006998, glysoja_007102, glysoja_007129, glysoja_007177, glysoja_008414, glysoja_008571, glysoja_008615, glysoja_008707, glysoja_009004, glysoja_009135, glysoja_009145, glysoja_009166, glysoja_009892, glysoja_010218, glysoja_010270, glysoja_010317, glysoja_010327, glysoja_010623, glysoja_010624, glysoja_010625, glysoja_010748,
glysoja_011099, glysoja_011245, glysoja_011733, glysoja_011835, glysoja_012003, glysoja_013478, glysoja_013608, glysoja_013880, glysoja_014576, glysoja_014608, glysoja_015174, glysoja_015288, glysoja_015470, glysoja_015625, glysoja_015705, glysoja_016270, glysoja_016290, glysoja_016368, glysoja_016825, glysoja_016846, glysoja_017181, glysoja_017275, glysoja_017320, glysoja_017673, glysoja_017851,
glysoja_017973, glysoja_018847, glysoja_019518, glysoja_019817, glysoja_020048, glysoja_020547, glysoja_020587, glysoja_020620, glysoja_020786, glysoja_020846, glysoja_021541, glysoja_021769, glysoja_022447, glysoja_022610, glysoja_022662, glysoja_023175, glysoja_023190, glysoja_023454, glysoja_023614, glysoja_024458, glysoja_024474, glysoja_024548, glysoja_024838, glysoja_024874, glysoja_024883,
glysoja_024946, glysoja_025109, glysoja_025222, glysoja_025790, glysoja_026109, glysoja_026242, glysoja_026283, glysoja_026298, glysoja_026441, glysoja_026830, glysoja_026923, glysoja_026931, glysoja_027281, glysoja_027370, glysoja_027528, glysoja_027742, glysoja_027792, glysoja_028952, glysoja_029273, glysoja_029477, glysoja_029985, glysoja_030573, glysoja_030908, glysoja_031034, glysoja_031364,
glysoja_031858, glysoja_032015, glysoja_032043, glysoja_032905, glysoja_033167, glysoja_033801, glysoja_034045, glysoja_034085, glysoja_034329, glysoja_035160, glysoja_035552, glysoja_035882, glysoja_035885, glysoja_035927, glysoja_036063, glysoja_036449, glysoja_036714, glysoja_036745, glysoja_036816, glysoja_037381, glysoja_037697, glysoja_038389, glysoja_038651, glysoja_040052, glysoja_040884,
glysoja_040938, glysoja_041751, glysoja_042773, glysoja_042907, glysoja_042958, glysoja_043853, glysoja_045011, glysoja_045561, glysoja_045657, glysoja_046202, glysoja_046242, glysoja_046392, glysoja_046487, glysoja_046548, glysoja_046742, glysoja_047307, glysoja_047659, glysoja_047919, glysoja_048265, glysoja_049356, glysoja_049983, glysoja_050196

Regulon: glysoja_010471 targets
